A KEGG organism pathway
Organism: Kosakonia styphnolobii (Prokaryotes > Bacteria > Enterobacteria > Kosakonia)
Genes are placed on KEGG's reference pathway by orthology. The organism may not use every step.
Only part of this genome's gene assignments is listed here.

Reaction sequence 1 (genes listed for only part of it)
1. Acetyl-CoA + Oxaloacetate <=> Citrate. Reaction R00351.
2. Citrate <=> cis-Aconitate. Citrate <=> cis-Aconitate + H2O (R01325, EC 4.2.1.3). Catalysed by aconitate hydratase 2 / 2-methylisocitrate dehydratase: acnB (Q5705_12630).
3. cis-Aconitate <=> Isocitrate. Isocitrate <=> cis-Aconitate + H2O (R01900, EC 4.2.1.3). Catalysed by aconitate hydratase 2 / 2-methylisocitrate dehydratase: acnB.
4. Isocitrate => Glyoxylate. Isocitrate <=> Succinate + Glyoxylate (R00479, EC 4.1.3.1). Catalysed by isocitrate/methylisocitrate lyase: aceA (Q5705_12255).
5. Acetyl-CoA + Glyoxylate => (S)-Malate. Reaction R00472 or R00473 then R10612.
6. (S)-Malate <=> Oxaloacetate. Reaction R00342.

Further reactions
2-Phosphoglycolate => Glycolate. 2-Phosphoglycolate + H2O <=> Glycolate + Orthophosphate (R01334, EC 3.1.3.18). Catalysed by phosphoglycolate phosphatase: gph (Q5705_05145).
Hydrogen peroxide => Oxygen. 2 Hydrogen peroxide <=> Oxygen + 2 H2O (R00009, EC 1.11.1.6). Catalysed by catalase: katE (Q5705_00770).
Glycine => Ammonia. Glycine + Tetrahydrofolate + NAD+ <=> 5,10-Methylenetetrahydrofolate + Ammonia + CO2 + NADH + H+ (R01221, EC 1.4.1.27). Catalysed by dihydrolipoyl dehydrogenase: lpdA (Q5705_12650); glycine cleavage system T protein (aminomethyltransferase): gcvT (Q5705_19325).
Glycolaldehyde <=> Glycolate. Glycolaldehyde + NAD+ + H2O <=> Glycolate + NADH + H+ (R01333, EC 1.2.1.21). Catalysed by lactaldehyde dehydrogenase / glycolaldehyde dehydrogenase: aldA (Q5705_02480).
L-Glutamate => L-Glutamine. ATP + L-Glutamate + Ammonia <=> ADP + Orthophosphate + L-Glutamine (R00253, EC 6.3.1.2). Catalysed by glutamine synthetase: glnA (Q5705_18730).
D-Glycerate <=> 2-Hydroxy-3-oxopropanoate. D-Glycerate + NAD+ <=> 2-Hydroxy-3-oxopropanoate + NADH + H+ (R01745, EC 1.1.1.60). Catalysed by 2-hydroxy-3-oxopropionate reductase: garR (Q5705_13980).
D-Glycerate <=> 2-Hydroxy-3-oxopropanoate. D-Glycerate + NADP+ <=> 2-Hydroxy-3-oxopropanoate + NADPH + H+ (R01747, EC 1.1.1.60). Catalysed by 2-hydroxy-3-oxopropionate reductase: garR.
Acetate => Acetyl-CoA. ATP + Acetate + CoA <=> AMP + Diphosphate + Acetyl-CoA (R00235, EC 6.2.1.1). Catalysed by acetyl-CoA synthetase: acs (Q5705_11880).
4-Hydroxy-2-oxoglutarate <=> Pyruvate + Glyoxylate (R00470, EC 4.1.3.42). Catalysed by 2-dehydro-3-deoxyphosphogluconate aldolase / (4S)-4-hydroxy-2-oxoglutarate aldolase: kdgA (Q5705_15865).
N-Formylderivatives => Formate. 10-Formyltetrahydrofolate + H2O <=> Formate + Tetrahydrofolate (R00944, EC 3.5.1.10). Catalysed by formyltetrahydrofolate deformylase: purU (Q5705_18250).

Name of this pathway: Glyoxylate and dicarboxylate metabolism - Kosakonia styphnolobii
KEGG pathway ksy00630
Class: Metabolism > Carbohydrate metabolism

Modules complete in this genome
Glyoxylate cycle (M00012)
